A KEGG organism pathway
Organism: Fragaria vesca (woodland strawberry) (Eukaryotes > Plants > Eudicots > Rose family)
Projected from a reference pathway through KEGG orthologs, so not all of it need apply to this organism.

## Reaction sequence 1
1) Geranylgeranyl diphosphate <=> ent-Copalyl diphosphate (R02068, EC 5.5.1.13). Catalysed by ent-copalyl diphosphate synthase: 101304451, 101311730, 105350378, 101312317.
2) ent-Copalyl diphosphate => ent-Kaurene. ent-Copalyl diphosphate <=> ent-Kaurene + Diphosphate (R05092, EC 4.2.3.19). Catalysed by ent-kaurene synthase: 101301569, 101301279.
3) ent-Kaurene => Kaur-16-en-18-ol. ent-Kaurene + [Reduced NADPH---hemoprotein reductase] + Oxygen <=> Kaur-16-en-18-ol + [Oxidized NADPH---hemoprotein reductase] + H2O (R06291, EC 1.14.14.86). Catalysed by ent-kaurene oxidase: 101315406.
4) Kaur-16-en-18-ol => Kaur-16-en-18-al. Kaur-16-en-18-ol + [Reduced NADPH---hemoprotein reductase] + Oxygen <=> Kaur-16-en-18-al + [Oxidized NADPH---hemoprotein reductase] + 2 H2O (R06292, EC 1.14.14.86). Catalysed by ent-kaurene oxidase: 101315406.
5) Kaur-16-en-18-al => Kaur-16-en-18-oic acid. Kaur-16-en-18-al + [Reduced NADPH---hemoprotein reductase] + Oxygen <=> Kaur-16-en-18-oic acid + [Oxidized NADPH---hemoprotein reductase] + H2O (R06293, EC 1.14.14.86). Catalysed by ent-kaurene oxidase: 101315406.
6) Kaur-16-en-18-oic acid => ent-7alpha-Hydroxykaur-16-en-19-oic acid. Kaur-16-en-18-oic acid + [Reduced NADPH---hemoprotein reductase] + Oxygen <=> ent-7alpha-Hydroxykaur-16-en-19-oic acid + [Oxidized NADPH---hemoprotein reductase] + H2O (R06294, EC 1.14.14.107). Catalysed by ent-kaurenoic acid monooxygenase: 101296899, 101305225, 101305520, 101310426.
7) ent-7alpha-Hydroxykaur-16-en-19-oic acid => Gibberellin A12 aldehyde. ent-7alpha-Hydroxykaur-16-en-19-oic acid + [Reduced NADPH---hemoprotein reductase] + Oxygen <=> Gibberellin A12 aldehyde + [Oxidized NADPH---hemoprotein reductase] + 2 H2O (R06295, EC 1.14.14.107). Catalysed by ent-kaurenoic acid monooxygenase: 101296899, 101305225, 101305520, 101310426.
8) Gibberellin A12 aldehyde => Gibberellin A12. Gibberellin A12 aldehyde + [Reduced NADPH---hemoprotein reductase] + Oxygen <=> Gibberellin A12 + [Oxidized NADPH---hemoprotein reductase] + H2O (R06297, EC 1.14.14.107). Catalysed by ent-kaurenoic acid monooxygenase: 101296899, 101305225, 101305520, 101310426.

## Reaction sequence 2
1) Gibberellin A12 => Gibberellin A15 open lactone. Gibberellin A12 + 2-Oxoglutarate + Oxygen <=> Gibberellin A15 open lactone + Succinate + CO2 (R06322, EC 1.14.11.12). Catalysed by gibberellin-44 dioxygenase: 101306269, 101311230, 101307058, 101296261.
2) Gibberellin A15 open lactone => Gibberellin A24. Gibberellin A15 open lactone + 2-Oxoglutarate + Oxygen <=> Gibberellin A24 + Succinate + CO2 + H2O (R06323, EC 1.14.11.12). Catalysed by gibberellin-44 dioxygenase: 101306269, 101311230, 101307058, 101296261.
3) Gibberellin A24 => Gibberellin A9. Gibberellin A24 <=> Gibberellin A9 + CO2 (R06326, EC 1.14.11.12). Catalysed by gibberellin-44 dioxygenase: 101306269, 101311230, 101307058, 101296261.
4) Gibberellin A9 => Gibberellin A4. Gibberellin A9 + 2-Oxoglutarate + Oxygen <=> Gibberellin A4 + Succinate + CO2 (R06336, EC 1.14.11.15). Catalysed by gibberellin 3beta-dioxygenase: 101300592, 101314726, 101300879, 101301165, 101309023, 101304518, 101307129.
5) New starting compound: Gibberellin A53 => Gibberellin A44 diacid. Gibberellin A53 + 2-Oxoglutarate + Oxygen <=> Gibberellin A44 diacid + Succinate + CO2 (R05097, EC 1.14.11.12). Catalysed by gibberellin-44 dioxygenase: 101306269, 101311230, 101307058, 101296261.
6) Gibberellin A44 diacid => Gibberellin A19. Gibberellin A44 diacid + 2-Oxoglutarate + Oxygen <=> Gibberellin A19 + Succinate + CO2 + H2O (R03806, EC 1.14.11.12). Catalysed by gibberellin-44 dioxygenase: 101306269, 101311230, 101307058, 101296261.
7) Gibberellin A19 => Gibberellin A20. Gibberellin A19 + 2 2-Oxoglutarate + 2 Oxygen <=> Gibberellin A20 + 3 CO2 + 2 Succinate + H2O (R03807, EC 1.14.11.12). Catalysed by gibberellin-44 dioxygenase: 101306269, 101311230, 101307058, 101296261.
8) Gibberellin A20 => Gibberellin A1. Gibberellin A20 + 2-Oxoglutarate + Oxygen <=> Gibberellin A1 + Succinate + CO2 (R03009, EC 1.14.11.15). Catalysed by gibberellin 3beta-dioxygenase: 101300592, 101314726, 101300879, 101301165, 101309023, 101304518, 101307129.

## Further reactions
  ent-7alpha-Hydroxykaur-16-en-19-oic acid => 6beta,7beta-Dihydroxykaurenoic acid. ent-7alpha-Hydroxykaur-16-en-19-oic acid + [Reduced NADPH---hemoprotein reductase] + Oxygen <=> 6beta,7beta-Dihydroxykaurenoic acid + [Oxidized NADPH---hemoprotein reductase] + H2O (R06296, EC 1.14.14.107). Catalysed by ent-kaurenoic acid monooxygenase: 101296899, 101305225, 101305520, 101310426.
  Gibberellin A4 => Gibberellin A34. Gibberellin A4 + 2-Oxoglutarate + Oxygen <=> Gibberellin A34 + Succinate + CO2 (R06338, EC 1.14.11.13). Catalysed by gibberellin 2beta-dioxygenase: 101295656, 105350252, 101303210, 101294270, 101291222, 101300048, 101307675.
  Gibberellin A34 <=> Gibberellin A34-catabolite (R06342, EC 1.14.11.13). Catalysed by gibberellin 2beta-dioxygenase: 101295656, 105350252, 101303210, 101294270, 101291222, 101300048, 101307675.
  Gibberellin A1 => Gibberellin A8. Gibberellin A1 + 2-Oxoglutarate + Oxygen <=> Gibberellin A8 + Succinate + CO2 (R03008, EC 1.14.11.13). Catalysed by gibberellin 2beta-dioxygenase: 101295656, 105350252, 101303210, 101294270, 101291222, 101300048, 101307675.
  Gibberellin A8 <=> Gibberellin A8-catabolite (R06345, EC 1.14.11.13). Catalysed by gibberellin 2beta-dioxygenase: 101295656, 105350252, 101303210, 101294270, 101291222, 101300048, 101307675.
  Gibberellin A20 => Gibberellin A29. Gibberellin A20 + 2-Oxoglutarate + Oxygen <=> Gibberellin A29 + Succinate + CO2 (R03809, EC 1.14.11.13). Catalysed by gibberellin 2beta-dioxygenase: 101295656, 105350252, 101303210, 101294270, 101291222, 101300048, 101307675.
  Gibberellin A29 <=> Gibberellin A29-catabolite (R06344, EC 1.14.11.13). Catalysed by gibberellin 2beta-dioxygenase: 101295656, 105350252, 101303210, 101294270, 101291222, 101300048, 101307675.
  Gibberellin A9 => Gibberellin A51. Gibberellin A9 + 2-Oxoglutarate + Oxygen <=> Gibberellin A51 + Succinate + CO2 (R06337, EC 1.14.11.13). Catalysed by gibberellin 2beta-dioxygenase: 101295656, 105350252, 101303210, 101294270, 101291222, 101300048, 101307675.
  Gibberellin A51 <=> Gibberellin A51-catabolite (R06343, EC 1.14.11.13). Catalysed by gibberellin 2beta-dioxygenase: 101295656, 105350252, 101303210, 101294270, 101291222, 101300048, 101307675.

This pathway is Diterpenoid biosynthesis - Fragaria vesca (woodland strawberry).
KEGG pathway fve00904
Class: Metabolism > Metabolism of terpenoids and polyketides

## Modules complete in this genome
  Gibberellin A12 biosynthesis, plants, GAPP => GA12 (M00927)
  Gibberellin A4/A1 biosynthesis, plants, GA12/GA53 => GA4/GA1 (M00928)
